# Hormone signaling - Saccoglossus kowalevskii (acorn worm)
KEGG pathway sko04081
Organism: Saccoglossus kowalevskii (acorn worm) (Eukaryotes > Animals > other Deuterostomes > Hemichordates)
Projected from a reference pathway through KEGG orthologs, so not all of it need apply to this organism.
Class: Environmental Information Processing > Signaling molecules and interaction

## Interactions and regulation (reference wiring, genes placed by orthology)
TrhR activates 100373084 [GNAQ] group (100373084 [GNAQ], 100375948 [GNB1], 100368053 [GNB5], 100370258 [GNG13]).
100373084 [GNAQ] group activates 100376870 [PLCB]/100377106 [PLCB].
Urodilatin activates 100372572 [NPR1].
100372572 [NPR1] activates 3',5'-Cyclic GMP.
100313735 [SSTR2] group (100313735 [SSTR2], 100369914 [SSTR2], 100373443 [SSTR2], 100373591 [SSTR2], 100377609 [SSTR2], 100378329 [SSTR2], 100379023 [SSTR2], 102802480 [SSTR2], 102804759 [SSTR2], 102807696 [SSTR2], 102809067 [SSTR2], 102809568 [SSTR2], 102809641 [SSTR2], 100373958 [SSTR3], 100372379 [SSTR4], 100367256 [SSTR5], 100367564 [SSTR5], 100368149 [SSTR5], 100368298 [SSTR5], 100375225 [SSTR5], 100375557 [SSTR5], 100377871 [SSTR5], 102801180 [SSTR5], 102801307 [SSTR5], 102802296 [SSTR5], 102803999 [SSTR5], 102804122 [SSTR5], 102808416 [SSTR5], 102808579 [SSTR5]) activates 100367603 [GNAI] group (100367603 [GNAI], 100368357 [GNAI], 100377101 [GNAO], 100375948 [GNB1], 100368053 [GNB5], 100370258 [GNG13]).
100367603 [GNAI] group inhibits ADCY3 group (ADCY3, 102803250 [ADCY2], 100376780 [ADCY5], 100370378 [ADCY8]).
ADCY3 group activates 3',5'-Cyclic AMP.
3',5'-Cyclic AMP activates 100370476 [PKA]/100374103 [PKA].
102805282 [GNRHR]/102809141 [GNRHR] activates 100373084 [GNAQ] group and 100370457 [GNAS] group (100370457 [GNAS], 102803501 [GNAS], 100375948 [GNB1], 100368053 [GNB5], 100370258 [GNG13]).
100370457 [GNAS] group activates ADCY3 group.
Crhr activates 100373084 [GNAQ] group, 100367603 [GNAI] group and 100370457 [GNAS] group.
L-Noradrenaline/L-Adrenaline activates 102808166 [ADRB1].
102808166 [ADRB1] activates 100370457 [GNAS] group and 100367603 [GNAI] group.
100313694 [HCRTR2]/100378064 [HCRTR2] activates 100373084 [GNAQ] group and 100370457 [GNAS] group.
100371514 [PRLHR] group (100371514 [PRLHR], 100374135 [PRLHR], 100376689 [PRLHR], 102806663 [PRLHR]) activates 100373084 [GNAQ] group and 100367603 [GNAI] group.
Dopamine activates 100367667 [DRD1] group (100367667 [DRD1], 100367819 [DRD1], 100371049 [DRD1], 100371423 [DRD1], 100376921 [DRD1], 102807419 [DRD1], 102810414 [DRD1]), 102800462 [DRD2] and the complex of 100367667 [DRD1] group + 102800462 [DRD2].
102800462 [DRD2] activates 100367603 [GNAI] group.
100367667 [DRD1] group activates 100370457 [GNAS] group.
100367667 [DRD1] group activates 100373084 [GNAQ] group.
100367667 [DRD1] group binds 102800462 [DRD2].
100313536 [AVP] activates 100375870 [AVPR1A].
100375870 [AVPR1A] activates 100370457 [GNAS] group.
102809894 [IRS1] activates 100377266 [PIK3CA_B_D]/100377675 [PIK3CA_B_D]/100372481 [PIK3R1_2_3].
beta-Endorphin activates 102801508 [OPRM1].
102801508 [OPRM1] activates 100373084 [GNAQ] group and 100367603 [GNAI] group.
100377796 [TSHR] activates 100370457 [GNAS] group and 100373084 [GNAQ] group.
102801416 [GHSR] activates 100370457 [GNAS] group and 100373084 [GNAQ] group.
3',5'-Cyclic AMP activates 100373735 [RAPGEF4].
100377410 [CCKAR] group (100377410 [CCKAR], 100377464 [CCKAR], 102802209 [CCKAR], 102805535 [CCKAR], 102805967 [CCKAR], 102810332 [CCKAR]) activates 100373084 [GNAQ] group and 100371005 [GNA12] group (100371005 [GNA12], 100375948 [GNB1], 100368053 [GNB5], 100370258 [GNG13]).
100371005 [GNA12] group activates 100370332 [RHOA].
Triiodothyronine activates 100313752 [THRB].
Estradiol-17beta activates 102800833 [ESR1].
102806199 [PTH1R] activates 100373084 [GNAQ] group and 100370457 [GNAS] group.
100366651 [ADIPOR] activates 102802648 [APPL1].
102802648 [APPL1] activates 100374862 [STK11].

## Genes
TrhR (100329007): thyrotropin releasing hormone receptor [K04282]
100373084: guanine nucleotide-binding protein G(q) subunit alpha-like [K04634]
100375948: guanine nucleotide-binding protein G(I)/G(S)/G(T) subunit beta-1-like [K04536]
100368053: guanine nucleotide-binding protein subunit beta-5-like [K04539]
100370258: guanine nucleotide-binding protein subunit gamma-e-like [K04547]
100376870: 1-phosphatidylinositol 4,5-bisphosphate phosphodiesterase classes I and II-like [K05858; EC 3.1.4.11]
100377106: 1-phosphatidylinositol 4,5-bisphosphate phosphodiesterase beta-4-like [K05858; EC 3.1.4.11]
100370457: guanine nucleotide-binding protein G(s) subunit alpha-like [K04632]
102803501: guanine nucleotide-binding protein G(s) subunit alpha-like [K04632]
102803250: adenylate cyclase type 2-like [K08042; EC 4.6.1.1]
ADCY3 (100372163): adenylate cyclase 3 [K08043; EC 4.6.1.1]
100376780: adenylate cyclase type 5-like [K08045; EC 4.6.1.1]
100370378: adenylate cyclase type 8-like [K08048; EC 4.6.1.1]
100370476: cAMP-dependent protein kinase catalytic subunit beta-like [K04345; EC 2.7.11.11]
100374103: cGMP-dependent protein kinase 1-like [K04345; EC 2.7.11.11]
100313735: somatostatin receptor 1 [K04218]
100369914: somatostatin receptor type 2-like [K04218]
100373443: somatostatin receptor type 1-like [K04218]
100373591: somatostatin receptor type 2-like [K04218]
100377609: somatostatin receptor type 2-like [K04218]
100378329: somatostatin receptor type 2-like [K04218]
100379023: somatostatin receptor type 2-like [K04218]
102802480: kappa-type opioid receptor-like [K04218]
102804759: substance-P receptor-like [K04218]
102807696: somatostatin receptor type 2-like [K04218]
102809067: allatostatin-A receptor-like [K04218]
102809568: melanopsin-A-like [K04218]
102809641: somatostatin receptor type 2-like [K04218]
100373958: somatostatin receptor type 3-like [K04219]
100372379: somatostatin receptor type 4-like [K04220]
100367256: somatostatin receptor type 4-like [K04221]
100367564: somatostatin receptor type 4-like [K04221]
100368149: somatostatin receptor type 2-like [K04221]
100368298: somatostatin receptor type 5-like [K04221]
100375225: somatostatin receptor type 5-like [K04221]
100375557: somatostatin receptor type 3-like [K04221]
100377871: somatostatin receptor type 5-like [K04221]
102801180: somatostatin receptor type 5-like [K04221]
102801307: somatostatin receptor type 5-like [K04221]
102802296: somatostatin receptor type 3-like [K04221]
102803999: somatostatin receptor type 2-like [K04221]
102804122: somatostatin receptor type 5-like [K04221]
102808416: somatostatin receptor type 2-like [K04221]
102808579: somatostatin receptor type 5-like [K04221]
100367603: guanine nucleotide-binding protein G(i) subunit alpha-like [K04630]
100368357: guanine nucleotide-binding protein G(i) subunit alpha-like [K04630]
100377101: guanine nucleotide-binding protein G(o) subunit alpha-like [K04534]
102805282: gonadotropin-releasing hormone II receptor-like [K04280]
102809141: gonadotropin-releasing hormone receptor-like [K04280]
Crhr (100313581): corticotropin-releasing hormone receptor [K04579]
100371514: prolactin-releasing peptide receptor-like [K04314]
100374135: prolactin-releasing peptide receptor-like [K04314]
100376689: prolactin-releasing peptide receptor-like [K04314]
102806663: prolactin-releasing peptide receptor-like [K04314]
100313694: orexin receptor-like protein [K04239]
100378064: orexin receptor type 2-like [K04239]
100313536: vasotocin [K05242]
100375870: vasopressin V1a receptor-like [K04226]
102801508: mu-type opioid receptor-like [K04215]
100377796: lutropin-choriogonadotropic hormone receptor-like [K04249]
100313741: STAT5-like protein [K11224]
100373735: rap guanine nucleotide exchange factor 4-like [K04351]
100373278: monocarboxylate transporter 10-like [K08187]
102801404: monocarboxylate transporter 10-like [K08187]
102808175: solute carrier organic anion transporter family member 1C1-like [K08747]
100313752: thyroid hormone receptor [K08362]
102806199: parathyroid hormone/parathyroid hormone-related peptide receptor-like [K04585]
100372572: atrial natriuretic peptide receptor 1-like [K12323; EC 4.6.1.2]
102808166: beta-1 adrenergic receptor-like [K04141]
100367667: D(1)-like dopamine receptor-like [K04144]
100367819: dopamine receptor 1-like [K04144]
100371049: putative tyramine receptor 2-like [K04144]
100371423: D(1) dopamine receptor-like [K04144]
100376921: dopamine receptor 2-like [K04144]
102807419: 5-hydroxytryptamine receptor 4-like [K04144]
102810414: probable G-protein coupled receptor No9-like [K04144]
102800462: D(2) dopamine receptor-like [K04145]
100376038: solute carrier family 40 member 1-like [K14685]
100371796: hephaestin-like protein 1-like [K14735; EC 1.16.3.1]
102809894: insulin receptor substrate 1-B-like [K16172]
100377266: phosphatidylinositol 4,5-bisphosphate 3-kinase catalytic subunit beta isoform-like [K00922; EC 2.7.1.153]
100377675: phosphatidylinositol 4,5-bisphosphate 3-kinase catalytic subunit alpha isoform-like [K00922; EC 2.7.1.153]
100372481: phosphatidylinositol 3-kinase regulatory subunit alpha-like [K02649]
102801416: growth hormone secretagogue receptor type 1-like [K04284]
100371005: guanine nucleotide-binding protein subunit alpha-12-like [K04346]
100370332: transforming protein RhoA-like [K04513]
100377410: cholecystokinin receptor type A-like [K04194]
100377464: cholecystokinin receptor type A-like [K04194]
102802209: orexin receptor type 2-like [K04194]
102805535: cholecystokinin receptor type A-like [K04194]
102805967: cholecystokinin receptor type A-like [K04194]
102810332: cholecystokinin receptor-like [K04194]
100370104: activin receptor type-1-like [K04675; EC 2.7.11.30]
bmpR1 (100303460): bone morphogenetic protein receptor 1 [K13578; EC 2.7.11.30]
100369846: mothers against decapentaplegic homolog 4-like [K04501]
102800833: estrogen receptor-like [K08550]
100366651: adiponectin receptor protein 1-like [K07297]
102802648: DCC-interacting protein 13-alpha-like [K08733]
100374862: serine/threonine-protein kinase stk11-like [K07298; EC 2.7.11.1]
